One subsystem of AGORA2 Clostridium cadaveris AGR2141, a genome-scale metabolic model of Clostridium cadaveris AGR2141, version 2.01: 4 reactions and 5 genes.

1. Aminobutyraldehyde Dehydrogenase, EC 1.2.1.-, 1.2.1.19, 1.2.1.3
   4-Aminobutanal + Water + Nicotinamide adenine dinucleotide → 4-Aminobutanoate + 2 proton + Nicotinamide adenine dinucleotide - reduced  (cytosol)
   Genes: g.208696.CDS.319 or g.208696.CDS.1508

2. 4-Aminobutyraldehyde:nad[c]+ oxidoreductase, EC 1.2.1.3
   4-Aminobutanal + Water + Nicotinamide adenine dinucleotide phosphate ⇌ 4-Aminobutanoate + 2 proton + Nicotinamide adenine dinucleotide phosphate - reduced  (cytosol)
   Genes: g.208696.CDS.319

3. Aspartate 1-Decarboxylase, EC 4.1.1.11, 4.1.1.15
   L-aspartate + proton → beta-alanine + Carbon dioxide  (cytosol)
   Genes: g.208696.CDS.2370 or (g.208696.CDS.3331 or g.208696.CDS.1247)

4. Beta-Aminopropion Aldehyde:NAD+ Oxidoreductase
   beta-Aminopropion aldehyde + Water + Nicotinamide adenine dinucleotide → beta-alanine + 2 proton + Nicotinamide adenine dinucleotide - reduced  (cytosol)
   Genes: g.208696.CDS.319

Genes: g.208696.CDS.319, g.208696.CDS.1508, g.208696.CDS.2370, g.208696.CDS.3331, g.208696.CDS.1247

Subsystem: Beta-alanine metabolism